Lysine metabolism in Salipiger mucosus DSM 16094
Subsystem of EMBL GEMs Salipiger mucosus DSM 16094, a genome-scale metabolic model of Salipiger mucosus DSM 16094. It holds 16 reactions and 8 genes.
The model file names no subsystems; reactions are grouped by the subsystem or pathway that their identifiers have in BiGG, VMH, KEGG or MetaCyc, so a group may be only a fragment of its pathway.

- L-Lysine + O2 → CO2 + H+ + H2O + 5-Aminopentanamide in the cytosol. Lysine oxygenase (EC 1.13.12.2), no gene assigned.
- H2O + 5-Aminopentanamide → 5-Aminopentanoate + Ammonia in the cytosol. APENTAMAH (EC 3.5.1.30), no gene assigned.
- 2-Oxoglutarate + 5-Aminopentanoate ⇌ L-Glutamate + 5-Oxopentanoate in the cytosol. 5-aminopentanoate:2-oxoglutarate aminotransferase (EC 2.6.1.48), no gene assigned.
- L-Glutamate + 2 Oxoadipate ⇌ 2-Oxoglutarate + L 2 Aminoadipate in the cytosol. 2 aminoadipate transaminase (EC 2.6.1.39), no gene assigned.
- 2-Oxoglutarate + D-Lysine ⇌ D-Glutamate + 6-Amino-2-oxohexanoate in the cytosol. D Lysine2 oxoglutarate aminotransferase, no gene assigned.
- 6-Amino-2-oxohexanoate ⇌ H2O + Delta1-Piperideine-2-carboxylate in the cytosol. PPD2CSPp spontaneous cyclization reaction, no gene assigned.
- H+ + NADPH + Delta1-Piperideine-2-carboxylate → NADP+ + L-Pipecolate in the cytosol. L PipecolateNADP 2 oxidoreductase (EC 1.5.1.21), no gene assigned.
- O2 + L-Pipecolate → H+ + Hydrogen peroxide + 2,3,4,5-Tetrahydropyridine-2-carboxylate in the cytosol. L Pipecolateoxygen 1 6 oxidoreductase (EC 1.5.3.7), encoded by WP_020042332.1.
- H+ + H2O + 2,3,4,5-Tetrahydropyridine-2-carboxylate ⇌ L 2 Aminoadipate 6 semialdehyde in the cytosol. AAPSAS (EC 1.2.1.31, 1.4.1.18), no gene assigned.
- H2O + NAD+ + L 2 Aminoadipate 6 semialdehyde → 2 H+ + NADH + L 2 Aminoadipate in the cytosol. L-aminoadipate-semialdehyde dehydrogenase (NADH) (EC 1.2.1.31), no gene assigned.
- H2O + NAD+ + 5-Oxopentanoate → 2 H+ + NADH + Glutarate in the cytosol. Glutarate-semialdehyde:NAD+ oxidoreductase (EC 1.2.1.20), encoded by WP_020039692.1 or WP_020040637.1 or WP_020043515.1.
- ATP + CoA + Glutarate → ADP + Phosphate + Glutaryl-CoA in the cytosol. Glutaryl-CoA synthetase (EC 6.2.1.6), encoded by WP_020038867.1.
- FAD + H+ + Glutaryl-CoA → Crotonoyl-CoA + CO2 + FADH2 in the cytosol. Glutaryl-CoA dehydrogenase (citosol) (EC 1.3.99.7), encoded by WP_020041160.1.
- L-Lysine ⇌ D-Lysine in the cytosol. Lysine racemase (EC 5.1.1.9), no gene assigned.
- H+ + 2 Oxoadipate + Lipoamide → CO2 + S-Glutaryldihydrolipoamide in the cytosol. 2 Oxoadipatelipoamde 2 oxidoreductase decarboxylating and acceptor succinylating (EC 1.2.4.2), encoded by WP_020038865.1.
- CoA + S-Glutaryldihydrolipoamide → Dihydrolipoamide + Glutaryl-CoA in the cytosol. Glutaryl CoAdihydrolipoamide S succinyltransferase (EC 2.3.1.61), encoded by WP_020038866.1.